Isopentenyl diphosphate biosynthesis via DXP pathway in Thiocapsa roseopersicina

Class: Isoprenoid biosynthesis. Proteins placed by automatic annotation (unreviewed entries).

Sub-pathway: isopentenyl diphosphate from 1-deoxy-D-xylulose 5-phosphate
Step 1 of 6: 1-deoxy-D-xylulose-5-phosphate reductoisomerase (EC 1.1.1.267). Genes: dxr (SAMN05421783_10460, A0A1H2TMB5)
  2-C-methyl-D-erythritol 4-phosphate + NADP(+) = 1-deoxy-D-xylulose 5-phosphate + NADPH + H(+) [RHEA:13717]
Step 2 of 6: 2-C-methyl-D-erythritol 4-phosphate cytidylyltransferase (EC 2.7.7.60). Genes: ispD (SAMN05421783_10193, A0A1H2Q3N4)
  2-C-methyl-D-erythritol 4-phosphate + CTP + H(+) = 4-CDP-2-C-methyl-D-erythritol + diphosphate [RHEA:13429]
Step 3 of 6: 4-(cytidine 5'-diphospho)-2-C-methyl-D-erythritol kinase (EC 2.7.1.148). Genes: ispE (SAMN05421783_101324, A0A1H2QL61)
  4-CDP-2-C-methyl-D-erythritol + ATP = 4-CDP-2-C-methyl-D-erythritol 2-phosphate + ADP + H(+) [RHEA:18437]
Step 4 of 6: 2-C-methyl-D-erythritol 2,4-cyclodiphosphate synthase (EC 4.6.1.12). Genes: ispF (SAMN05421783_10194, A0A1H2Q3M3)
  4-CDP-2-C-methyl-D-erythritol 2-phosphate = 2-C-methyl-D-erythritol 2,4-cyclic diphosphate + CMP [RHEA:23864]
Step 5 of 6: (E)-4-hydroxy-3-methylbut-2-enyl-diphosphate synthase (flavodoxin) (EC 1.17.7.3). Genes: ispG (SAMN05421783_11278, A0A1H2Y7V5)
  (2E)-4-hydroxy-3-methylbut-2-enyl diphosphate + oxidized [flavodoxin] + H2O + 2 H(+) = 2-C-methyl-D-erythritol 2,4-cyclic diphosphate + reduced [flavodoxin] [RHEA:43604]
Step 6 of 6: 4-hydroxy-3-methylbut-2-enyl diphosphate reductase (EC 1.17.7.4). Genes: ispH (SAMN05421783_11833, A0A1H3A2I8)
  isopentenyl diphosphate + 2 oxidized [2Fe-2S]-[ferredoxin] + H2O = (2E)-4-hydroxy-3-methylbut-2-enyl diphosphate + 2 reduced [2Fe-2S]-[ferredoxin] + 2 H(+) [RHEA:24488]
  dimethylallyl diphosphate + 2 oxidized [2Fe-2S]-[ferredoxin] + H2O = (2E)-4-hydroxy-3-methylbut-2-enyl diphosphate + 2 reduced [2Fe-2S]-[ferredoxin] + 2 H(+) [RHEA:24825]
